Pyruvate fermentation in Klebsiella pneumoniae subsp. pneumoniae HS11286

Class: Fermentation. Proteins placed by automatic annotation (unreviewed entries).

Sub-pathway: formate from pyruvate
Step 1 of 1: formate C-acetyltransferase (EC 2.3.1.54). Genes: KPHS_18110 (A0A0H3GUZ7)
  formate + acetyl-CoA = pyruvate + CoA [RHEA:11844]
